# Protein modification > targeting peptide maturation > mitochondrion > MPP mitochondrial signal peptidase heterodimer > subunit alpha

Organism: Lactuca sativa
Source: MapMan bin assignment (PLAZA 5.0)

Genes assigned to this bin (2):
- Lsat_1_v5_gn_5_146360
- Lsat_1_v5_gn_8_88241

Identifier: 18.11.2.2.1
Parent bin: Protein modification > targeting peptide maturation > mitochondrion > MPP mitochondrial signal peptidase heterodimer
